MapMan bin: RNA processing > RNA homeostasis > Exosome complex > associated co-factor activities > Nuclear Exosome Targeting (NEXT) activation complex > component ZCCHC8
Species: Zea mays
Database: MapMan bin assignment (MapMan store resource 537)
Identifier: 16.4.2.2.3.3
Parent bin: RNA processing > RNA homeostasis > Exosome complex > associated co-factor activities > Nuclear Exosome Targeting (NEXT) activation complex

Genes assigned to this bin (1):
- LOC100282695 (nucleic acid binding protein)
